# Teichoic acid biosynthesis - Pseudomonas amygdali
KEGG pathway pamg00552
Organism: Pseudomonas amygdali (Prokaryotes > Bacteria > other Gammaproteobacteria > Pseudomonas)
The steps and any description are KEGG's general ones. This genome's genes are matched to them by orthology.
Class: Metabolism > Glycan biosynthesis and metabolism

[Reactions]
- di-trans,poly-cis-Undecaprenyl diphosphate => di-trans,poly-cis-Undecaprenyl phosphate. di-trans,poly-cis-Undecaprenyl diphosphate + H2O <=> di-trans,poly-cis-Undecaprenyl phosphate + Orthophosphate (R05627, EC 3.6.1.27). Catalysed by undecaprenyl-diphosphatase: BKM19_017665.
- UDP-N-acetyl-alpha-D-glucosamine => UDP-2-acetamido-4-dehydro-2,6-dideoxyglucose. UDP-N-acetyl-alpha-D-glucosamine <=> UDP-2-acetamido-4-dehydro-2,6-dideoxyglucose + H2O (R10266, EC 4.2.1.135). Catalysed by UDP-N-acetylglucosamine 4,6-dehydratase: BKM19_021715.
